Adenosylcobalamin biosynthesis in Alloyangia pacifica

Class: Cofactor biosynthesis. Proteins placed by automatic annotation (unreviewed entries).

Sub-pathway: cob(II)yrinate a,c-diamide from precorrin-2 (aerobic route)
Step 9 of 10: hydrogenobyrinic acid a,c-diamide synthase (glutamine-hydrolyzing) (EC 6.3.5.9). Genes: cobB (SAMN04488050_112179, A0A1I6VS21)
  hydrogenobyrinate + 2 L-glutamine + 2 ATP + 2 H2O = hydrogenobyrinate a,c-diamide + 2 L-glutamate + 2 ADP + 2 phosphate + 2 H(+) [RHEA:12544]

Sub-pathway: adenosylcobalamin from cob(II)yrinate a,c-diamide
Step 2 of 7: corrinoid adenosyltransferase (EC 2.5.1.17). Genes: SAMN04488050_112192 (A0A1I6VSE2)
  2 cob(II)yrinate a,c diamide + reduced [electron-transfer flavoprotein] + 2 ATP = 2 adenosylcob(III)yrinate a,c-diamide + 2 triphosphate + oxidized [electron-transfer flavoprotein] + 3 H(+) [RHEA:11528]
  2 cob(II)alamin + reduced [electron-transfer flavoprotein] + 2 ATP = 2 adenosylcob(III)alamin + 2 triphosphate + oxidized [electron-transfer flavoprotein] + 3 H(+) [RHEA:28671]
Step 2 of 7: corrinoid adenosyltransferase (EC 2.5.1.17). Genes: SAMN04488050_1306 (A0A1I6WN19)
  2 cob(II)alamin + reduced [electron-transfer flavoprotein] + 2 ATP = 2 adenosylcob(III)alamin + 2 triphosphate + oxidized [electron-transfer flavoprotein] + 3 H(+) [RHEA:28671]
  2 cob(II)yrinate a,c diamide + reduced [electron-transfer flavoprotein] + 2 ATP = 2 adenosylcob(III)yrinate a,c-diamide + 2 triphosphate + oxidized [electron-transfer flavoprotein] + 3 H(+) [RHEA:11528]
Step 5 of 7: adenosylcobinamide-phosphate guanylyltransferase (EC 2.7.7.62); adenosylcobinamide kinase (EC 2.7.1.156). Genes: SAMN04488050_112197 (A0A1I6VTA4)
  adenosylcob(III)inamide phosphate + GTP + H(+) = adenosylcob(III)inamide-GDP + diphosphate [RHEA:22712]
  adenosylcob(III)inamide + ATP = adenosylcob(III)inamide phosphate + ADP + H(+) [RHEA:15769]
  adenosylcob(III)inamide + GTP = adenosylcob(III)inamide phosphate + GDP + H(+) [RHEA:15765]
Step 7 of 7: adenosylcobinamide-GDP ribazoletransferase (EC 2.7.8.26). Genes: cobS (SAMN04488050_112199, A0A1I6VSG2)
  alpha-ribazole 5'-phosphate + adenosylcob(III)inamide-GDP = adenosylcob(III)alamin 5'-phosphate + GMP + H(+) [RHEA:23560]
  alpha-ribazole + adenosylcob(III)inamide-GDP = adenosylcob(III)alamin + GMP + H(+) [RHEA:16049]

Not placed at a step:
Member: threonine-phosphate decarboxylase (EC 4.1.1.81). Genes: SAMN04488050_112193 (A0A1I6VSA0)
  O-phospho-L-threonine + H(+) = (R)-1-aminopropan-2-yl phosphate + CO2 [RHEA:11492]
Other members. Genes: cobQ (SAMN04488050_101589, A0A1I6PKA0), SAMN04488050_112183 (A0A1I6VS20), SAMN04488050_112180 (A0A1I6VS30), SAMN04488050_112184 (A0A1I6VS32), SAMN04488050_112185 (A0A1I6VS40), SAMN04488050_112186 (A0A1I6VSJ0), SAMN04488050_112182 (A0A1I6VSY6), cobD (SAMN04488050_112194, A0A1I6VT85)
